Organism: Canis lupus familiaris. Proteins placed by automatic annotation (unreviewed entries).

Member: 17beta-estradiol 17-dehydrogenase (EC 1.1.1.62). Genes: HSD17B1 (A0A8I3NC11)
  17beta-estradiol + NADP(+) = estrone + NADPH + H(+) [RHEA:24616]
  17beta-estradiol + NAD(+) = estrone + NADH + H(+) [RHEA:24612]

Pathway: estrogen biosynthesis (steroid biosynthesis) in Canis lupus familiaris.
